One subsystem of Gut microbiome atlas model msp_1142, a genome-scale metabolic model of unclassified Atopobiaceae (metagenomic species pangenome msp_1142): 7 reactions.
The model file names no subsystems; reactions are grouped by the subsystem or pathway that their identifiers have in BiGG, VMH, KEGG or MetaCyc, so a group may be only a fragment of its pathway.

- ATP + Toxopyrimidine => ADP + 4-Amino-5-phosphomethyl-2-methylpyrimidine in the cytosol. ATP:4-amino-5-hydroxymethyl-2-methylpyrimidine 5-phosphotransferase (EC 2.7.1.49), no gene assigned.
- ATP + 4-Amino-5-phosphomethyl-2-methylpyrimidine <=> ADP + 4-Amino-2-methyl-5-diphosphomethylpyrimidine in the cytosol. ATP:4-amino-2-methyl-5-phosphomethylpyrimidine phosphotransferase (EC 2.7.4.7), no gene assigned.
- H+ + 4-Methyl-5--2-phosphoethyl-thiazole + 4-Amino-2-methyl-5-diphosphomethylpyrimidine <=> PPi + Thiamine phosphate in the cytosol. 2-Methyl-4-amino-5-hydroxymethylpyrimidine-diphosphate:4-methyl-5- (EC 2.5.1.3), no gene assigned.
- H2O + Thiamine phosphate => Phosphate + H+ + Thiamin in the cytosol. thiamin phosphatase, extracellular (EC 3.1.3.-, 3.1.3.2), no gene assigned.
- ATP + Thiamin => AMP + TPP in the cytosol. ATP:thiamin pyrophosphotransferase (EC 2.7.6.2), no gene assigned.
- ATP + TPP <=> ADP + Thiamin triphosphate in the cytosol. ATP:thiamin pyrophosphotransferase (EC 2.7.4.15, 2.7.6.2), no gene assigned.
- L-Cysteine + C15811 <=> L-Alanine + C15812 in the cytosol. L-cysteine:[ThiI] sulfurtransferase (EC 2.8.1.7), no gene assigned.

Subsystem: Thiamine metabolism